EMBL GEMs Mycoplasma yeatsii GM274B: Valine, leucine and isoleucine degradation
Organism: Mycoplasma yeatsii GM274B
3 reactions and 4 genes.
The model file names no subsystems; reactions are grouped by the subsystem or pathway that their identifiers have in BiGG, VMH, KEGG or MetaCyc, so a group may be only a fragment of its pathway.

reaction | equation | compartment | EC | gene rule | PMID
2-oxoisovalerate dehydrogenase (acylating; 4-methyl-2-oxopentaoate) | 4-Methyl-2-oxopentanoate + CoA + NAD+ → CO2 + NADH + Isovaleryl-CoA | cytosol | 1.2.1.25 | WP_004430214.1 and WP_004430218.1 and WP_042733292.1 and WP_042733354.1 | -
2-oxoisovalerate dehydrogenase (acylating; 3-methyl-2-oxobutanoate) | 3-Methyl-2-oxobutanoate + CoA + NAD+ → CO2 + NADH + Isobutyryl-CoA | cytosol | 1.2.1.25 | WP_004430214.1 and WP_004430218.1 and WP_042733292.1 and WP_042733354.1 | -
2-oxoisovalerate dehydrogenase (acylating; 3-methyl-2-oxopentanoate) | (S)-3-Methyl-2-oxopentanoate + CoA + NAD+ → CO2 + NADH + 2-Methylbutanoyl-CoA | cytosol | 1.2.1.25 | WP_004430214.1 and WP_004430218.1 and WP_042733292.1 and WP_042733354.1 | -